EMBL GEMs Altererythrobacter marensis KCTC 22370: Cell Envelope Biosynthesis
Organism: Altererythrobacter marensis KCTC 22370
115 reactions and 42 genes.
The model file names no subsystems; reactions are grouped by the subsystem or pathway that their identifiers have in BiGG, VMH, KEGG or MetaCyc, so a group may be only a fragment of its pathway.

1. 3-oxoacyl-[acyl-carrier-protein] reductase (n-C4:0), EC 1.1.1.100
   Acetoacetyl-ACP + H+ + NADPH <-> (3R)-3-Hydroxyacyl-[acyl-carrier protein] + NADP+  (cytosol)
   Genes: WP_047806258.1 or WP_047806746.1 or WP_047807305.1

2. 3-hydroxyacyl-[acyl-carrier-protein] dehydratase (n-C4:0), EC 4.2.1.58
   (3R)-3-Hydroxyacyl-[acyl-carrier protein] -> But-2-enoyl-[acyl-carrier protein] + H2O  (cytosol)
   Genes: WP_047805931.1

3. Enoyl-[acyl-carrier-protein] reductase (NADH) (n-C4:0), EC 2.3.1.-
   But-2-enoyl-[acyl-carrier protein] + H+ + NADH -> Butyryl-ACP (n-C4:0ACP) + NAD+  (cytosol)
   Genes: WP_047807095.1 or WP_047807973.1

4. 3-oxoacyl-[acyl-carrier-protein] synthase (n-C6:0), EC 2.3.1.86
   Butyryl-ACP (n-C4:0ACP) + H+ + Malonyl-[acyl-carrier protein] -> 3-Oxohexanoyl-[acyl-carrier protein] + Acyl carrier protein + CO2  (cytosol)
   Genes: WP_047805919.1 or WP_047805956.1 or WP_047806537.1

5. 3-oxoacyl-[acyl-carrier-protein] reductase (n-C6:0), EC 2.3.1.86
   3-Oxohexanoyl-[acyl-carrier protein] + H+ + NADPH <-> (R)-3-Hydroxyhexanoyl-[acyl-carrier protein] + NADP+  (cytosol)
   Genes: WP_047806258.1 or WP_047806746.1 or WP_047807305.1

6. 3-hydroxyacyl-[acyl-carrier-protein] dehydratase (n-C6:0), EC 4.2.1.59
   (R)-3-Hydroxyhexanoyl-[acyl-carrier protein] -> H2O + Trans-Hex-2-enoyl-[acyl-carrier protein]  (cytosol)
   Genes: WP_047805931.1

7. Enoyl-[acyl-carrier-protein] reductase (NADH) (n-C6:0), EC 2.3.1.-
   H+ + NADH + Trans-Hex-2-enoyl-[acyl-carrier protein] -> Hexanoyl-ACP (n-C6:0ACP) + NAD+  (cytosol)
   Genes: WP_047807095.1 or WP_047807973.1

8. 3-oxoacyl-[acyl-carrier-protein] synthase (n-C8:0), EC 2.3.1.86
   H+ + Hexanoyl-ACP (n-C6:0ACP) + Malonyl-[acyl-carrier protein] -> 3-Oxooctanoyl-[acyl-carrier protein] + Acyl carrier protein + CO2  (cytosol)
   Genes: WP_047805919.1 or WP_047805956.1 or WP_047806537.1

9. 3-oxoacyl-[acyl-carrier-protein] reductase (n-C8:0), EC 2.3.1.86
   3-Oxooctanoyl-[acyl-carrier protein] + H+ + NADPH <-> (R)-3-Hydroxyoctanoyl-[acyl-carrier protein] + NADP+  (cytosol)
   Genes: WP_047806258.1 or WP_047806746.1 or WP_047807305.1

10. 3-hydroxyacyl-[acyl-carrier-protein] dehydratase (n-C8:0), EC 4.2.1.59
   (R)-3-Hydroxyoctanoyl-[acyl-carrier protein] -> H2O + Trans-Oct-2-enoyl-[acyl-carrier protein]  (cytosol)
   Genes: WP_047805931.1

11. Enoyl-[acyl-carrier-protein] reductase (NADH) (n-C8:0), EC 2.3.1.-
   H+ + NADH + Trans-Oct-2-enoyl-[acyl-carrier protein] -> NAD+ + Octanoyl-ACP (n-C8:0ACP)  (cytosol)
   Genes: WP_047807095.1 or WP_047807973.1

12. 3-oxoacyl-[acyl-carrier-protein] synthase (n-C10:0), EC 2.3.1.86
   H+ + Malonyl-[acyl-carrier protein] + Octanoyl-ACP (n-C8:0ACP) -> 3-Oxodecanoyl-[acyl-carrier protein] + Acyl carrier protein + CO2  (cytosol)
   Genes: WP_047805919.1 or WP_047805956.1 or WP_047806537.1

13. 3-oxoacyl-[acyl-carrier-protein] reductase (n-C10:0), EC 2.3.1.86
   3-Oxodecanoyl-[acyl-carrier protein] + H+ + NADPH <-> (R)-3-Hydroxydecanoyl-[acyl-carrier protein] + NADP+  (cytosol)
   Genes: WP_047806258.1 or WP_047806746.1 or WP_047807305.1

14. 3-hydroxyacyl-[acyl-carrier-protein] dehydratase (n-C10:0), EC 4.2.1.59
   (R)-3-Hydroxydecanoyl-[acyl-carrier protein] -> H2O + Trans-Dec-2-enoyl-[acyl-carrier protein]  (cytosol)
   Genes: WP_047805931.1

15. Enoyl-[acyl-carrier-protein] reductase (NADH) (n-C10:0), EC 2.3.1.-
   H+ + NADH + Trans-Dec-2-enoyl-[acyl-carrier protein] -> Decanoyl-ACP (n-C10:0ACP) + NAD+  (cytosol)
   Genes: WP_047807095.1 or WP_047807973.1

16. 3-oxoacyl-[acyl-carrier-protein] synthase (n-C12:0), EC 2.3.1.86
   Decanoyl-ACP (n-C10:0ACP) + H+ + Malonyl-[acyl-carrier protein] -> 3-Oxododecanoyl-[acyl-carrier protein] + Acyl carrier protein + CO2  (cytosol)
   Genes: WP_047805919.1 or WP_047805956.1 or WP_047806537.1

17. 3-oxoacyl-[acyl-carrier-protein] reductase (n-C12:0), EC 2.3.1.86
   3-Oxododecanoyl-[acyl-carrier protein] + H+ + NADPH <-> (R)-3-Hydroxydodecanoyl-[acyl-carrier protein] + NADP+  (cytosol)
   Genes: WP_047806258.1 or WP_047806746.1 or WP_047807305.1

18. 3-hydroxyacyl-[acyl-carrier-protein] dehydratase (n-C12:0), EC 4.2.1.59
   (R)-3-Hydroxydodecanoyl-[acyl-carrier protein] -> H2O + Trans-Dodec-2-enoyl-[acyl-carrier protein]  (cytosol)
   Genes: WP_047805931.1

19. Enoyl-[acyl-carrier-protein] reductase (NADH) (n-C12:0), EC 2.3.1.-
   H+ + NADH + Trans-Dodec-2-enoyl-[acyl-carrier protein] -> Dodecanoyl-ACP (n-C12:0ACP) + NAD+  (cytosol)
   Genes: WP_047807095.1 or WP_047807973.1

20. 3-oxoacyl-[acyl-carrier-protein] synthase (n-C14:0), EC 2.3.1.86
   Dodecanoyl-ACP (n-C12:0ACP) + H+ + Malonyl-[acyl-carrier protein] -> 3-Oxotetradecanoyl-[acyl-carrier protein] + Acyl carrier protein + CO2  (cytosol)
   Genes: WP_047805919.1 or WP_047805956.1 or WP_047806537.1

21. 3-oxoacyl-[acyl-carrier-protein] reductase (n-C14:0), EC 2.3.1.86
   3-Oxotetradecanoyl-[acyl-carrier protein] + H+ + NADPH <-> (R)-3-Hydroxytetradecanoyl-[acyl-carrier protein] + NADP+  (cytosol)
   Genes: WP_047806258.1 or WP_047806746.1 or WP_047807305.1

22. 3-hydroxyacyl-[acyl-carrier-protein] dehydratase (n-C14:0), EC 4.2.1.59
   (R)-3-Hydroxytetradecanoyl-[acyl-carrier protein] -> H2O + Trans-Tetradec-2-enoyl-[acyl-carrier protein]  (cytosol)
   Genes: WP_047805931.1

23. Enoyl-[acyl-carrier-protein] reductase (NADH) (n-C14:0), EC 2.3.1.-
   H+ + NADH + Trans-Tetradec-2-enoyl-[acyl-carrier protein] -> Myristoyl-ACP (n-C14:0ACP) + NAD+  (cytosol)
   Genes: WP_047807095.1 or WP_047807973.1

24. 3-oxoacyl-[acyl-carrier-protein] synthase (n-C16:0), EC 2.3.1.86
   H+ + Malonyl-[acyl-carrier protein] + Myristoyl-ACP (n-C14:0ACP) -> 3-Oxohexadecanoyl-[acyl-carrier protein] + Acyl carrier protein + CO2  (cytosol)
   Genes: WP_047805919.1 or WP_047805956.1 or WP_047806537.1

25. 3-oxoacyl-[acyl-carrier-protein] reductase (n-C16:0), EC 2.3.1.86
   3-Oxohexadecanoyl-[acyl-carrier protein] + H+ + NADPH <-> R-3-hydroxypalmitoyl-[acyl-carrier protein] + NADP+  (cytosol)
   Genes: WP_047806258.1 or WP_047806746.1 or WP_047807305.1

26. 3-hydroxyacyl-[acyl-carrier-protein] dehydratase (n-C16:0), EC 4.2.1.59
   R-3-hydroxypalmitoyl-[acyl-carrier protein] -> H2O + Trans-Hexadec-2-enoyl-[acyl-carrier protein]  (cytosol)
   Genes: WP_047805931.1

27. Enoyl-[acyl-carrier-protein] reductase (NADH) (n-C16:0), EC 1.3.1.9
   H+ + NADH + Trans-Hexadec-2-enoyl-[acyl-carrier protein] -> NAD+ + Palmitoyl-ACP (n-C16:0ACP)  (cytosol)
   Genes: WP_047807095.1 or WP_047807973.1

28. 3-oxoacyl-[acyl-carrier-protein] synthase (n-C18:0), EC 2.3.1.41
   H+ + Malonyl-[acyl-carrier protein] + Palmitoyl-ACP (n-C16:0ACP) -> 3-Oxooctadecanoyl-[acyl-carrier protein] + Acyl carrier protein + CO2  (cytosol)
   Genes: WP_047805919.1 or WP_047805956.1 or WP_047806537.1

29. 3-oxoacyl-[acyl-carrier-protein] reductase (n-C18:0), EC 1.1.1.100
   3-Oxooctadecanoyl-[acyl-carrier protein] + H+ + NADPH <-> (R)-3-Hydroxyoctadecanoyl-[acyl-carrier protein] + NADP+  (cytosol)
   Genes: WP_047806258.1 or WP_047806746.1 or WP_047807305.1

30. 3-hydroxyacyl-[acyl-carrier-protein] dehydratase (n-C18:0), EC 4.2.1.61
   (R)-3-Hydroxyoctadecanoyl-[acyl-carrier protein] -> H2O + Trans-octadec-2-enoyl-[acyl-carrier protein]  (cytosol)
   Genes: WP_047805931.1

31. Enoyl-[acyl-carrier-protein] reductase (NADH) (n-C18:0), EC 1.3.1.9
   H+ + NADH + Trans-octadec-2-enoyl-[acyl-carrier protein] -> NAD+ + Octadecanoyl-ACP (n-C18:0ACP)  (cytosol)
   Genes: WP_047807095.1 or WP_047807973.1

32. Enoyl-[acyl-carrier-protein] reductase (NADPH) (n-C18:0), EC 1.3.1.10
   H+ + NADPH + Trans-octadec-2-enoyl-[acyl-carrier protein] -> NADP+ + Octadecanoyl-ACP (n-C18:0ACP)  (cytosol)
   Genes: WP_047807095.1

33. Acyl-[acyl-carrier-protein] synthetase (n-C14:0), EC 6.2.1.20
   Acyl carrier protein + ATP + Tetradecanoate (n-C14:0) -> AMP + Myristoyl-ACP (n-C14:0ACP) + Diphosphate  (cytosol)
   Genes: WP_047805948.1

34. Acyl-[acyl-carrier-protein] synthetase  (n-C14:1), EC 6.2.1.20
   Acyl carrier protein + ATP + Tetradecenoate (n-C14:1) -> AMP + Diphosphate + Cis-tetradec-7-enoyl-[acyl-carrier protein] (n-C14:1)  (cytosol)
   Genes: WP_047805948.1

35. 3-oxoacyl-[acyl-carrier-protein] synthase (n-C16:1), EC 2.3.1.41
   H+ + Malonyl-[acyl-carrier protein] + Cis-tetradec-7-enoyl-[acyl-carrier protein] (n-C14:1) -> 3-oxo-cis-palm-9-eoyl-[acyl-carrier protein] + Acyl carrier protein + CO2  (cytosol)
   Genes: WP_047805919.1 or WP_047805956.1 or WP_047806537.1

36. 3-oxoacyl-[acyl-carrier-protein] reductase (n-C16:1), EC 1.1.1.100
   3-oxo-cis-palm-9-eoyl-[acyl-carrier protein] + H+ + NADPH -> (R)-3-hydroxy-cis-palm-9-eoyl-[acyl-carrier protein] + NADP+  (cytosol)
   Genes: WP_047806258.1 or WP_047806746.1 or WP_047807305.1

37. 3-hydroxyacyl-[acyl-carrier-protein] dehydratase (n-C16:1), EC 4.2.1.61
   (R)-3-hydroxy-cis-palm-9-eoyl-[acyl-carrier protein] -> H2O + Trans-3-cis-9-palmitoleoyl-[acyl-carrier protein]  (cytosol)
   Genes: WP_047805931.1

38. Enoyl-[acyl-carrier-protein] reductase (NADH) (n-C16:1), EC 1.3.1.9
   H+ + NADH + Trans-3-cis-9-palmitoleoyl-[acyl-carrier protein] -> Cis-hexadec-9-enoyl-[acyl-carrier protein] (n-C16:1) + NAD+  (cytosol)
   Genes: WP_047807095.1 or WP_047807973.1

39. 3-oxoacyl-[acyl-carrier-protein] synthase (n-C18:1), EC 2.3.1.179
   H+ + Cis-hexadec-9-enoyl-[acyl-carrier protein] (n-C16:1) + Malonyl-[acyl-carrier protein] -> 3-oxo-cis-vacc-11-enoyl-[acyl-carrier protein] + Acyl carrier protein + CO2  (cytosol)
   Genes: WP_047805919.1 or WP_047805956.1 or WP_047806537.1

40. 3-oxoacyl-[acyl-carrier-protein] reductase (n-C18:1), EC 1.1.1.100
   3-oxo-cis-vacc-11-enoyl-[acyl-carrier protein] + H+ + NADPH -> (R)-3-hydroxy-cis-vacc-11-enoyl-[acyl-carrier protein] + NADP+  (cytosol)
   Genes: WP_047806258.1 or WP_047806746.1 or WP_047807305.1

41. 3-hydroxyacyl-[acyl-carrier-protein] dehydratase (n-C18:1), EC 4.2.1.61
   (R)-3-hydroxy-cis-vacc-11-enoyl-[acyl-carrier protein] -> H2O + Trans-3-cis-11-vacceoyl-[acyl-carrier protein]  (cytosol)
   Genes: WP_047805931.1

42. Enoyl-[acyl-carrier-protein] reductase (NADH) (n-C18:1), EC 1.3.1.9
   H+ + NADH + Trans-3-cis-11-vacceoyl-[acyl-carrier protein] -> NAD+ + Cis-octadec-11-enoyl-[acyl-carrier protein] (n-C18:1)  (cytosol)
   Genes: WP_047807095.1 or WP_047807973.1

43. Enoyl-[acyl-carrier-protein] reductase (NADPH) (n-C18:1), EC 1.3.1.10
   H+ + NADPH + Trans-3-cis-11-vacceoyl-[acyl-carrier protein] -> NADP+ + Cis-octadec-11-enoyl-[acyl-carrier protein] (n-C18:1)  (cytosol)
   Genes: WP_047807095.1

44. Acyl-[acyl-carrier-protein] synthetase  (n-C16:0), EC 6.2.1.20
   Acyl carrier protein + ATP + Hexadecanoate (n-C16:0) -> AMP + Palmitoyl-ACP (n-C16:0ACP) + Diphosphate  (cytosol)
   Genes: WP_047805948.1

45. Acyl-[acyl-carrier-protein] synthetase  (n-C16:1)
   Acyl carrier protein + ATP + Hexadecenoate (n-C16:1) -> AMP + Cis-hexadec-9-enoyl-[acyl-carrier protein] (n-C16:1) + Diphosphate  (cytosol)
   Genes: WP_047805948.1

46. Acyl-[acyl-carrier-protein] synthetase  (n-C18:1)
   Acyl carrier protein + ATP + Octadecenoate (n-C18:1) -> AMP + Cis-octadec-11-enoyl-[acyl-carrier protein] (n-C18:1) + Diphosphate  (cytosol)
   Genes: WP_047805948.1

47. Acyl-[acyl-carrier-protein] synthetase  (n-C18:0), EC 6.2.1.20
   Acyl carrier protein + ATP + Octadecanoate (n-C18:0) -> AMP + Octadecanoyl-ACP (n-C18:0ACP) + Diphosphate  (cytosol)
   Genes: WP_047805948.1

48. Acyl-[acyl-carrier-protein] synthetase  (n-C12:0), EC 6.2.1.
   Acyl carrier protein + ATP + Dodecanoate (n-C12:0) -> AMP + Dodecanoyl-ACP (n-C12:0ACP) + Diphosphate  (cytosol)
   Genes: WP_047805948.1

49. Acyl-[acyl-carrier-protein] synthetase  (n-C10:0), EC 6.2.1.20
   Acyl carrier protein + ATP + Decanoate (n-C10:0) -> AMP + Decanoyl-ACP (n-C10:0ACP) + Diphosphate  (cytosol)
   Genes: WP_047805948.1

50. Acyl-[acyl-carrier-protein] synthetase  (n-C8:0), EC 6.2.1.
   Acyl carrier protein + ATP + Octanoate (n-C8:0) -> AMP + Octanoyl-ACP (n-C8:0ACP) + Diphosphate  (cytosol)
   Genes: WP_047805948.1

51. Enoyl-[acyl-carrier-protein] reductase (NADPH) (n-C16:1), EC 1.3.1.10
   H+ + NADPH + Trans-3-cis-9-palmitoleoyl-[acyl-carrier protein] -> Cis-hexadec-9-enoyl-[acyl-carrier protein] (n-C16:1) + NADP+  (cytosol)
   Genes: WP_047807095.1

52. Enoyl-[acyl-carrier-protein] reductase (NADPH) (n-C16:0), EC 1.3.1.10
   H+ + NADPH + Trans-Hexadec-2-enoyl-[acyl-carrier protein] -> NADP+ + Palmitoyl-ACP (n-C16:0ACP)  (cytosol)
   Genes: WP_047807095.1

53. Enoyl-[acyl-carrier-protein] reductase (NADPH) (n-C14:0), EC 2.3.1.86
   H+ + NADPH + Trans-Tetradec-2-enoyl-[acyl-carrier protein] -> Myristoyl-ACP (n-C14:0ACP) + NADP+  (cytosol)
   Genes: WP_047807095.1

54. Enoyl-[acyl-carrier-protein] reductase (NADPH) (n-C12:0), EC 2.3.1.86
   H+ + NADPH + Trans-Dodec-2-enoyl-[acyl-carrier protein] -> Dodecanoyl-ACP (n-C12:0ACP) + NADP+  (cytosol)
   Genes: WP_047807095.1

55. Enoyl-[acyl-carrier-protein] reductase (NADPH) (n-C10:0), EC 2.3.1.86
   H+ + NADPH + Trans-Dec-2-enoyl-[acyl-carrier protein] -> Decanoyl-ACP (n-C10:0ACP) + NADP+  (cytosol)
   Genes: WP_047807095.1

56. Trans-2-decenoyl-ACP isomerase
   Trans-Dec-2-enoyl-[acyl-carrier protein] <-> Cis-dec-3-enoyl-[acyl-carrier protein] (n-C10:1)  (cytosol)
   Genes: WP_047805931.1

57. 3-oxoacyl-[acyl-carrier-protein] synthase (n-C12:1), EC 2.3.1.41
   Cis-dec-3-enoyl-[acyl-carrier protein] (n-C10:1) + H+ + Malonyl-[acyl-carrier protein] -> 3-oxo-cis-dodec-5-enoyl-[acyl-carrier protein] + Acyl carrier protein + CO2  (cytosol)
   Genes: WP_047805919.1 or WP_047805956.1 or WP_047806537.1

58. 3-oxoacyl-[acyl-carrier-protein] reductase (n-C12:1), EC 1.1.1.100
   3-oxo-cis-dodec-5-enoyl-[acyl-carrier protein] + H+ + NADPH -> (R)-3-hydroxy-cis-dodec-5-enoyl-[acyl-carrier protein] + NADP+  (cytosol)
   Genes: WP_047806258.1 or WP_047806746.1 or WP_047807305.1

59. 3-hydroxyacyl-[acyl-carrier-protein] dehydratase (n-C12:1), EC 4.2.1.61
   (R)-3-hydroxy-cis-dodec-5-enoyl-[acyl-carrier protein] -> H2O + Trans-3-cis-5-dodecenoyl-[acyl-carrier protein]  (cytosol)
   Genes: WP_047805931.1

60. Enoyl-[acyl-carrier-protein] reductase (NADH) (n-C12:1), EC 1.3.1.9
   H+ + NADH + Trans-3-cis-5-dodecenoyl-[acyl-carrier protein] -> Cis-dodec-5-enoyl-[acyl-carrier protein] (n-C12:1) + NAD+  (cytosol)
   Genes: WP_047807095.1 or WP_047807973.1

61. 3-oxoacyl-[acyl-carrier-protein] synthase (n-C14:1), EC 2.3.1.41
   Cis-dodec-5-enoyl-[acyl-carrier protein] (n-C12:1) + H+ + Malonyl-[acyl-carrier protein] -> 3-oxo-cis-myristol-7-eoyl-[acyl-carrier protein] + Acyl carrier protein + CO2  (cytosol)
   Genes: WP_047805919.1 or WP_047805956.1 or WP_047806537.1

62. 3-oxoacyl-[acyl-carrier-protein] reductase (n-C14:1), EC 1.1.1.100
   3-oxo-cis-myristol-7-eoyl-[acyl-carrier protein] + H+ + NADPH -> (R)-3-hydroxy-cis-myristol-7-eoyl-[acyl-carrier protein] + NADP+  (cytosol)
   Genes: WP_047806258.1 or WP_047806746.1 or WP_047807305.1

63. 3-hydroxyacyl-[acyl-carrier-protein] dehydratase (n-C14:1), EC 4.2.1.61
   (R)-3-hydroxy-cis-myristol-7-eoyl-[acyl-carrier protein] -> H2O + Trans-3-cis-7-myristoleoyl-[acyl-carrier protein]  (cytosol)
   Genes: WP_047805931.1

64. Enoyl-[acyl-carrier-protein] reductase (NADH) (n-C14:1), EC 1.3.1.9
   H+ + NADH + Trans-3-cis-7-myristoleoyl-[acyl-carrier protein] -> NAD+ + Cis-tetradec-7-enoyl-[acyl-carrier protein] (n-C14:1)  (cytosol)
   Genes: WP_047807095.1 or WP_047807973.1

65. Enoyl-[acyl-carrier-protein] reductase (NADPH) (n-C14:1), EC 1.3.1.10
   H+ + NADPH + Trans-3-cis-7-myristoleoyl-[acyl-carrier protein] -> NADP+ + Cis-tetradec-7-enoyl-[acyl-carrier protein] (n-C14:1)  (cytosol)
   Genes: WP_047807095.1

66. Enoyl-[acyl-carrier-protein] reductase (NADPH) (n-C12:1), EC 1.3.1.10
   H+ + NADPH + Trans-3-cis-5-dodecenoyl-[acyl-carrier protein] -> Cis-dodec-5-enoyl-[acyl-carrier protein] (n-C12:1) + NADP+  (cytosol)
   Genes: WP_047807095.1

67. Enoyl-[acyl-carrier-protein] reductase (NADPH) (n-C8:0), EC 2.3.1.86
   H+ + NADPH + Trans-Oct-2-enoyl-[acyl-carrier protein] -> NADP+ + Octanoyl-ACP (n-C8:0ACP)  (cytosol)
   Genes: WP_047807095.1

68. Enoyl-[acyl-carrier-protein] reductase (NADPH) (n-C6:0), EC 2.3.1.86
   H+ + NADPH + Trans-Hex-2-enoyl-[acyl-carrier protein] -> Hexanoyl-ACP (n-C6:0ACP) + NADP+  (cytosol)
   Genes: WP_047807095.1

69. Enoyl-[acyl-carrier-protein] reductase (NADPH) (n-C4:0), EC 2.3.1.86
   But-2-enoyl-[acyl-carrier protein] + H+ + NADPH -> Butyryl-ACP (n-C4:0ACP) + NADP+  (cytosol)
   Genes: WP_047807095.1

70. D-alanine-D-alanine ligase (reversible), EC 6.3.2.4
   2 D-Alanine + ATP <-> ADP + D-Alanyl-D-alanine + H+ + Phosphate  (cytosol)
   Genes: WP_047805683.1

71. UDP-N-acetylmuramoyl-L-alanyl-D-glutamyl-meso-2,6-diaminopimeloyl-D-alanyl-D-alanine synthetase, EC 6.3.2.10
   D-Alanyl-D-alanine + ATP + UDP-N-acetylmuramoyl-L-alanyl-D-gamma-glutamyl-meso-2,6-diaminopimelate -> ADP + H+ + Phosphate + UDP-N-acetylmuramoyl-L-alanyl-D-glutamyl-meso-2,6-diaminopimeloyl-D-alanyl-D-alanine  (cytosol)
   Genes: WP_047805677.1 or WP_047806702.1

72. Phospho-N-acetylmuramoyl-pentapeptide-transferase (meso-2,6-diaminopimelate), EC 2.7.8.13
   Undecaprenyl phosphate + UDP-N-acetylmuramoyl-L-alanyl-D-glutamyl-meso-2,6-diaminopimeloyl-D-alanyl-D-alanine -> Undecaprenyl-diphospho-N-acetylmuramoyl-L-alanyl-D-glutamyl-meso-2,6-diaminopimeloyl-D-alanyl-D-alanine + UMP  (cytosol)
   Genes: WP_047805678.1

73. UDP-N-acetylglucosamine-N-acetylmuramyl-(pentapeptide)pyrophosphoryl-undecaprenol N-acetylglucosamine transferase, EC 2.4.1.227
   UDP-N-acetyl-D-glucosamine + Undecaprenyl-diphospho-N-acetylmuramoyl-L-alanyl-D-glutamyl-meso-2,6-diaminopimeloyl-D-alanyl-D-alanine -> H+ + Undecaprenyl-diphospho-N-acetylmuramoyl-(N-acetylglucosamine)-L-ala-D-glu-meso-2,6-diaminopimeloyl-D-ala-D-ala + UDP  (cytosol)
   Genes: WP_047805681.1

74. Fatty-acid-CoA ligase (decanoate transport via vectoral Co-A coupling)
   ATP [cytosol] + CoA [cytosol] + Decanoate (n-C10:0) [periplasm] + H+ [periplasm] -> AMP [cytosol] + Decanoyl-CoA (n-C10:0CoA) [cytosol] + H+ [cytosol] + Diphosphate [cytosol]
   Genes: WP_047805809.1 or WP_047807116.1 or WP_047807436.1 or WP_082132929.1 or WP_082132985.1

75. Fatty-acid-CoA thioesterase (decanoate), EC 3.1.2.2
   Decanoyl-CoA (n-C10:0CoA) + H2O -> CoA + Decanoate (n-C10:0) + H+  (cytosol)
   Genes: WP_047806242.1 or WP_053044120.1

76. Fatty-acid-CoA ligase (dodecanoate transport via vectoral Co-A coupling)
   ATP [cytosol] + CoA [cytosol] + Dodecanoate (n-C12:0) [periplasm] + H+ [periplasm] -> AMP [cytosol] + Dodecanoyl-CoA (n-C12:0CoA) [cytosol] + H+ [cytosol] + Diphosphate [cytosol]
   Genes: WP_047805809.1 or WP_047807116.1 or WP_047807436.1 or WP_082132929.1 or WP_082132985.1

77. Fatty-acid-CoA thioesterase (dodecanoate), EC 3.1.2.2
   Dodecanoyl-CoA (n-C12:0CoA) + H2O -> CoA + Dodecanoate (n-C12:0) + H+  (cytosol)
   Genes: WP_047806242.1 or WP_053044120.1

78. Fatty-acid-CoA ligase (tetradecanoate transport via vectoral Co-A coupling)
   ATP [cytosol] + CoA [cytosol] + H+ [periplasm] + Tetradecanoate (n-C14:0) [periplasm] -> AMP [cytosol] + H+ [cytosol] + Diphosphate [cytosol] + Tetradecanoyl-CoA (n-C14:0CoA) [cytosol]
   Genes: WP_047805809.1 or WP_047807116.1 or WP_047807436.1 or WP_082132929.1 or WP_082132985.1

79. Fatty-acid-CoA thioesterase (tetradecanoate), EC 3.1.2.2
   H2O + Tetradecanoyl-CoA (n-C14:0CoA) -> CoA + H+ + Tetradecanoate (n-C14:0)  (cytosol)
   Genes: WP_047806242.1 or WP_047807730.1 or WP_053044120.1

80. Fatty-acid-CoA ligase (tetradecenoate transport via vectoral Co-A coupling)
   ATP [cytosol] + CoA [cytosol] + H+ [periplasm] + Tetradecenoate (n-C14:1) [periplasm] -> AMP [cytosol] + H+ [cytosol] + Diphosphate [cytosol] + Tetradecenoyl-CoA (n-C14:1CoA) [cytosol]
   Genes: WP_047805809.1 or WP_047807116.1 or WP_047807436.1 or WP_082132929.1 or WP_082132985.1

81. Fatty-acid-CoA thioesterase (tetradecenoate)
   H2O + Tetradecenoyl-CoA (n-C14:1CoA) -> CoA + H+ + Tetradecenoate (n-C14:1)  (cytosol)
   Genes: WP_047806242.1 or WP_053044120.1

82. Fatty-acid-CoA ligase (hexadecanoate transport via vectoral Co-A coupling)
   ATP [cytosol] + CoA [cytosol] + H+ [periplasm] + Hexadecanoate (n-C16:0) [periplasm] -> AMP [cytosol] + H+ [cytosol] + Palmitoyl-CoA (n-C16:0CoA) [cytosol] + Diphosphate [cytosol]
   Genes: WP_047805809.1 or WP_047807116.1 or WP_047807436.1 or WP_082132929.1 or WP_082132985.1

83. Fatty-acid-CoA thioesterase (hexadecanoate), EC 3.1.2.22
   H2O + Palmitoyl-CoA (n-C16:0CoA) -> CoA + H+ + Hexadecanoate (n-C16:0)  (cytosol)
   Genes: WP_047806242.1 or WP_047807730.1 or WP_053044120.1

84. Fatty-acid-CoA ligase (hexadecenoate transport via vectoral Co-A coupling)
   ATP [cytosol] + CoA [cytosol] + H+ [periplasm] + Hexadecenoate (n-C16:1) [periplasm] -> AMP [cytosol] + H+ [cytosol] + Hexadecenoyl-CoA (n-C16:1CoA) [cytosol] + Diphosphate [cytosol]
   Genes: WP_047805809.1 or WP_047807116.1 or WP_047807436.1 or WP_082132929.1 or WP_082132985.1

85. Fatty-acid-CoA thioesterase (hexadecenoate)
   H2O + Hexadecenoyl-CoA (n-C16:1CoA) -> CoA + H+ + Hexadecenoate (n-C16:1)  (cytosol)
   Genes: WP_047806242.1 or WP_047807730.1 or WP_053044120.1

86. Fatty-acid-CoA ligase (octadecanoate transport via vectoral Co-A coupling)
   ATP [cytosol] + CoA [cytosol] + H+ [periplasm] + Octadecanoate (n-C18:0) [periplasm] -> AMP [cytosol] + H+ [cytosol] + Diphosphate [cytosol] + Stearoyl-CoA (n-C18:0CoA) [cytosol]
   Genes: WP_047805809.1 or WP_047807116.1 or WP_047807436.1 or WP_082132929.1 or WP_082132985.1

87. Fatty-acid-CoA thioesterase (octadecanoate), EC 3.1.2.2
   H2O + Stearoyl-CoA (n-C18:0CoA) -> CoA + H+ + Octadecanoate (n-C18:0)  (cytosol)
   Genes: WP_047806242.1 or WP_053044120.1

88. Fatty-acid-CoA ligase (octadecenoate transport via vectoral Co-A coupling)
   ATP [cytosol] + CoA [cytosol] + H+ [periplasm] + Octadecenoate (n-C18:1) [periplasm] -> AMP [cytosol] + H+ [cytosol] + Octadecenoyl-CoA (n-C18:1CoA) [cytosol] + Diphosphate [cytosol]
   Genes: WP_047805809.1 or WP_047807116.1 or WP_047807436.1 or WP_082132929.1 or WP_082132985.1

89. Fatty-acid-CoA thioesterase (octadecenoate)
   H2O + Octadecenoyl-CoA (n-C18:1CoA) -> CoA + H+ + Octadecenoate (n-C18:1)  (cytosol)
   Genes: WP_047806242.1 or WP_053044120.1

90. Fatty-acid-CoA ligase (hexanoate transport via vectoral Co-A coupling)
   ATP [cytosol] + CoA [cytosol] + H+ [periplasm] + Hexanoate (n-C6:0) [periplasm] -> AMP [cytosol] + H+ [cytosol] + Hexanoyl-CoA (n-C6:0CoA) [cytosol] + Diphosphate [cytosol]
   Genes: WP_047805809.1 or WP_047807116.1 or WP_047807436.1 or WP_082132929.1 or WP_082132985.1

91. Fatty-acid-CoA thioesterase (hexanoate)
   H2O + Hexanoyl-CoA (n-C6:0CoA) -> CoA + H+ + Hexanoate (n-C6:0)  (cytosol)
   Genes: WP_047806242.1 or WP_053044120.1

92. Fatty-acid-CoA ligase (octanoate transport via vectoral Co-A coupling)
   ATP [cytosol] + CoA [cytosol] + H+ [periplasm] + Octanoate (n-C8:0) [periplasm] -> AMP [cytosol] + H+ [cytosol] + Octanoyl-CoA (n-C8:0CoA) [cytosol] + Diphosphate [cytosol]
   Genes: WP_047805809.1 or WP_047807116.1 or WP_047807436.1 or WP_082132929.1 or WP_082132985.1

93. Fatty-acid-CoA thioesterase (octanoate)
   H2O + Octanoyl-CoA (n-C8:0CoA) -> CoA + H+ + Octanoate (n-C8:0)  (cytosol)
   Genes: WP_047806242.1 or WP_053044120.1

94. Glucosamine-1-phosphate N-acetyltransferase, EC 2.3.1.157
   Acetyl-CoA + D-Glucosamine 1-phosphate -> N-Acetyl-D-glucosamine 1-phosphate + CoA + H+  (cytosol)
   Genes: WP_047806564.1 or WP_047807728.1

95. UDP-N-acetylglucosamine diphosphorylase, EC 2.7.7.23
   N-Acetyl-D-glucosamine 1-phosphate + H+ + UTP -> Diphosphate + UDP-N-acetyl-D-glucosamine  (cytosol)
   Genes: WP_047806564.1 or WP_047807728.1

96. UDP-N-acetylglucosamine 1-carboxyvinyltransferase, EC 2.5.1.7
   Phosphoenolpyruvate + UDP-N-acetyl-D-glucosamine -> Phosphate + UDP-N-acetyl-3-O-(1-carboxyvinyl)-D-glucosamine  (cytosol)
   Genes: WP_047807230.1

97. UDP-N-acetylenolpyruvoylglucosamine reductase, EC 1.3.1.98
   H+ + NADPH + UDP-N-acetyl-3-O-(1-carboxyvinyl)-D-glucosamine -> NADP+ + UDP-N-acetylmuramate  (cytosol)
   Genes: WP_082132775.1

98. UDP-N-acetylmuramoyl-L-alanine synthetase, EC 6.3.2.8
   L-Alanine + ATP + UDP-N-acetylmuramate -> ADP + H+ + Phosphate + UDP-N-acetylmuramoyl-L-alanine  (cytosol)
   Genes: WP_047805682.1 or WP_047805861.1

99. UDP-N-acetylmuramoyl-L-alanyl-D-glutamate synthetase, EC 6.3.2.9
   ATP + D-Glutamate + UDP-N-acetylmuramoyl-L-alanine -> ADP + H+ + Phosphate + UDP-N-acetylmuramoyl-L-alanyl-D-glutamate  (cytosol)
   Genes: WP_047805679.1

100. UDP-N-acetylmuramoyl-L-alanyl-D-glutamyl-meso-2,6-diaminopimelate synthetase, EC 6.3.2.13
   Meso-2,6-Diaminoheptanedioate + ATP + UDP-N-acetylmuramoyl-L-alanyl-D-glutamate -> ADP + H+ + Phosphate + UDP-N-acetylmuramoyl-L-alanyl-D-gamma-glutamyl-meso-2,6-diaminopimelate  (cytosol)
   Genes: WP_047805676.1

101. UTP-glucose-1-phosphate uridylyltransferase (irreversible), EC 2.7.7.9
   D-Glucose 1-phosphate + H+ + UTP -> Diphosphate + UDPglucose  (cytosol)
   Genes: WP_047807231.1

102. UDPglucose 6-dehydrogenase, EC 1.1.1.22
   H2O + 2 NAD+ + UDPglucose -> 3 H+ + 2 NADH + UDP-D-glucuronate  (cytosol)
   Genes: WP_047805600.1

103. Glutamine-fructose-6-phosphate transaminase, EC 2.6.1.16
   D-Fructose 6-phosphate + L-Glutamine -> D-Glucosamine 6-phosphate + L-Glutamate  (cytosol)
   Genes: WP_047806519.1

104. Phosphoglucosamine mutase, EC 5.4.2.10
   D-Glucosamine 1-phosphate <-> D-Glucosamine 6-phosphate  (cytosol)
   Genes: WP_047805384.1

105. Glutamate racemase, EC 5.1.1.3
   D-Glutamate <-> L-Glutamate  (cytosol)
   Genes: WP_047806172.1

106. Murein D,D-carboxypeptidase (murein5px4p) (periplasm), EC 3.4.16.4
   H2O + Two disacharide linked murein units, pentapeptide crosslinked tetrapeptide (A2pm->D-ala) (middle of chain) -> D-Alanine + Two disacharide linked murein units, tetrapeptide corsslinked tetrapeptide (A2pm->D-ala) (middle of chain)  (extracellular space)
   Genes: WP_082132962.1

107. Murein D,D-carboxypeptidase (murein5px4px4p) (periplasm), EC 3.4.16.4
   H2O + Three disacharide linked murein units (pentapeptide crosslinked tetrapeptide (A2pm->D-ala) tetrapeptide corsslinked tetrapeptide (A2pm->D-ala)) (middle of chain) -> D-Alanine + Three disacharide linked murein units (tetrapeptide crosslinked tetrapeptide (A2pm->D-ala) & tetrapeptide corsslinked tetrapeptide (A2pm->D-ala)) (middle of chain)  (extracellular space)
   Genes: WP_082132962.1

108. Murein D,D-carboxypeptidase (murein5p5p) (periplasm), EC 3.4.16.4
   H2O + Two linked disacharide pentapeptide murein units (uncrosslinked, middle of chain) -> D-Alanine + Two linked disacharide pentapeptide and tetrapeptide murein units (uncrosslinked, middle of chain)  (extracellular space)
   Genes: WP_082132962.1

109. Murein D,D-carboxypeptidase (murein5p4p) (periplasm), EC 3.4.16.4
   H2O + Two linked disacharide pentapeptide and tetrapeptide murein units (uncrosslinked, middle of chain) -> D-Alanine + Two linked disacharide tetrapeptide murein units (uncrosslinked, middle of chain)  (extracellular space)
   Genes: WP_082132962.1

110. Murein D,D-carboxypeptidase (murein5p3p) (periplasm), EC 3.4.16.4
   H2O + Two linked disacharide pentapeptide and tripeptide murein units (uncrosslinked, middle of chain) -> D-Alanine + Two linked disacharide tetrapeptide and tripeptide murein units (uncrosslinked, middle of chain)  (extracellular space)
   Genes: WP_082132962.1

111. Myo-inositol 1-phosphatase, EC 3.1.3.25
   H2O + 1D-myo-Inositol 1-phosphate -> Myo-Inositol + Phosphate  (cytosol)
   Genes: WP_047806181.1 or WP_047807031.1 or WP_047807727.1

112. Undecaprenyl-diphosphatase
   H2O + Undecaprenyl diphosphate -> H+ + Phosphate + Undecaprenyl phosphate  (cytosol)
   Genes: WP_047807474.1

113. Undecaprenyl phosphate transport (external to cytoplasm)
   Undecaprenyl phosphate [extracellular space] -> Undecaprenyl phosphate [cytosol]

114. GDP-mannose phyrophosphatase, EC 3.6.1.21
   GDP-D-mannose + H2O -> GMP + 2 H+ + D-Mannose 1-phosphate  (cytosol)

115. Mannose-1-phosphate guanylyltransferase (GDP), EC 2.7.7.22
   GDP + H+ + D-Mannose 1-phosphate -> GDP-D-mannose + Phosphate  (cytosol)
   Genes: WP_047805436.1

Genes: WP_047805931.1, WP_047806258.1, WP_047806746.1, WP_047807305.1, WP_047805919.1, WP_047805956.1, WP_047806537.1, WP_047805948.1, WP_047805683.1, WP_047807095.1, WP_047807973.1, WP_047806242.1, WP_053044120.1, WP_047807730.1, WP_047805809.1, WP_047807116.1, WP_047807436.1, WP_082132929.1, WP_082132985.1, WP_047806564.1, WP_047807728.1, WP_047807231.1, WP_047806519.1, WP_047806172.1, WP_047805436.1, WP_082132962.1, WP_047806181.1, WP_047807031.1, WP_047807727.1, WP_047805678.1, WP_047805384.1, WP_047805676.1, WP_047807230.1, WP_047805681.1, WP_047805679.1, WP_047805682.1, WP_047805861.1, WP_082132775.1, WP_047807474.1, WP_047805600.1, WP_047805677.1, WP_047806702.1